BCKDK: predicted functional interactions
Reactome functional interaction network. Organism: Homo sapiens.

BCKDK has a predicted functional interaction (classifier score) with PDHA1 (0.90), PPM1K (0.89).